RNA biosynthesis > DNA-dependent RNA polymerase complexes > RNA polymerase V complex > subunit NRPE5
Zea mays, MapMan bin assignment (MapMan store resource 537)

Identifier: 15.1.5.5
Parent bin: RNA biosynthesis > DNA-dependent RNA polymerase complexes > RNA polymerase V complex

Genes assigned to this bin (1):
- LOC100381436 (uncharacterized LOC100381436)
